Organism: Oryza sativa ssp. japonica
Source: MapMan bin assignment (PLAZA 5.0)

Genes assigned to this bin (2):
- LOC4325355 (heat shock 70 kDa protein 15)
- LOC4337984 (heat shock 70 kDa protein 15)

MapMan bin: Protein homeostasis > protein quality control > ER Quality Control (ERQC) machinery > BiP chaperone system > ERdj3B-BiP-SDF2 chaperone complex > chaperone component BiP
Identifier: 19.1.1.2.1.1
Parent bin: Protein homeostasis > protein quality control > ER Quality Control (ERQC) machinery > BiP chaperone system > ERdj3B-BiP-SDF2 chaperone complex
